Urea cycle in Piscibacillus halophilus

Class: Nitrogen metabolism. Proteins placed by automatic annotation (unreviewed entries).

Sub-pathway: L-ornithine and urea from L-arginine
Step 1 of 1: arginase (EC 3.5.3.1). Genes: SAMN05216362_11181 (A0A1H9FAD3)
  L-arginine + H2O = urea + L-ornithine [RHEA:20569]
